Organism: Pseudoduganella armeniaca. Proteins placed by automatic annotation (unreviewed entries).

Sub-pathway: L-serine from 3-phospho-D-glycerate
Step 2 of 3: phosphoserine transaminase (EC 2.6.1.52). Genes: serC (C9I28_09280, A0A2R4C8N2)
  O-phospho-L-serine + 2-oxoglutarate = 3-phosphooxypyruvate + L-glutamate [RHEA:14329]
  4-(phosphooxy)-L-threonine + 2-oxoglutarate = (R)-3-hydroxy-2-oxo-4-phosphooxybutanoate + L-glutamate [RHEA:16573]

Pathway: L-serine biosynthesis (amino-acid biosynthesis) in Pseudoduganella armeniaca.
